Organism: Populus tomentosa. Proteins placed by automatic annotation (unreviewed entries).

Member: anthocyanidin 3-O-glucosyltransferase (EC 2.4.1.115). Genes: UGT88A1 (A0A161CAB5), A0A1L6K5K0, A0A1L6K5K1, A0A1L6K5K9, A0A1L6K5L1, A0A1L6K5N2
  an anthocyanidin + UDP-alpha-D-glucose + H(+) = an anthocyanidin 3-O-beta-D-glucoside + UDP [RHEA:20093]

Pathway: anthocyanin biosynthesis (pigment biosynthesis) in Populus tomentosa.
